Retinol metabolism - Mus pahari (shrew mouse)
KEGG pathway mpah00830
Organism: Mus pahari (shrew mouse) (Eukaryotes > Animals > Mammals > Rodents)
Projected from a reference pathway through KEGG orthologs, so not all of it need apply to this organism.
Class: Metabolism > Metabolism of cofactors and vitamins

Reactions
* beta-Carotene => Retinal. beta-Carotene + Oxygen <=> 2 Retinal (R00032, EC 1.13.11.63). Catalysed by beta-carotene 15,15'-dioxygenase: Bco1 (110337549).
* Retinal => Retinoate. Retinal + NAD+ + H2O <=> Retinoate + NADH + H+ (R02123, EC 1.2.1.36). Catalysed by retinal dehydrogenase: Aldh1a2 (110327235), 110321962, 110318664, Aldh1a3 (110316784).
* Retinoate => all-trans-18-Hydroxyretinoic acid. Retinoate + [Reduced NADPH---hemoprotein reductase] + Oxygen <=> all-trans-18-Hydroxyretinoic acid + [Oxidized NADPH---hemoprotein reductase] + H2O (R08390, EC 1.14.14.-). Catalysed by cytochrome P450 family 26 subfamily A: 110329726; cytochrome P450 family 26 subfamily B: 110316287; cytochrome P450 family 26 subfamily C: 110313554.
* Retinoate => all-trans-4-Hydroxyretinoic acid. Retinoate + [Reduced NADPH---hemoprotein reductase] + Oxygen <=> all-trans-4-Hydroxyretinoic acid + [Oxidized NADPH---hemoprotein reductase] + H2O (R08392, EC 1.14.14.-). Catalysed by cytochrome P450 family 26 subfamily A: 110329726; cytochrome P450 family 26 subfamily B: 110316287; cytochrome P450 family 26 subfamily C: 110313554.
* Retinal => Retinoate. Retinal + Oxygen + H2O <=> Retinoate + Hydrogen peroxide (R02125, EC 1.2.3.1). Catalysed by aldehyde oxidase: 110321275, Aox1 (110321290), 110321921.
* 11-cis-Retinal <=> 11-cis-Retinol. 11-cis-Retinol + NAD+ <=> 11-cis-Retinal + NADH + H+ (R03048, EC 1.1.1.315, 1.1.1.-). Catalysed by 11-cis-retinol dehydrogenase / 3alpha-hydroxysteroid dehydrogenase: Rdh5 (110327089); retinol dehydrogenase 10: Rdh10 (110338709).
* 11-cis-Retinol => 11-cis-Retinyl palmitate. Palmitoyl-CoA + 11-cis-Retinol <=> CoA + 11-cis-Retinyl palmitate (R08381, EC 2.3.1.76). Catalysed by diacylglycerol O-acyltransferase 1: Dgat1 (110334746).
* 11-cis-Retinol => 11-cis-Retinyl palmitate. Palmitoylphosphatidylcholine + 11-cis-Retinol <=> 11-cis-Retinyl palmitate + 2-Acyl-sn-glycero-3-phosphocholine (R08389, EC 2.3.1.135). Catalysed by phosphatidylcholine-retinol O-acyltransferase: Lrat (110319715).
* 11-cis-Retinal <=> 11-cis-Retinol. 11-cis-Retinol + NADP+ <=> 11-cis-Retinal + NADPH + H+ (R08380, EC 1.1.1.-). Catalysed by retinol dehydrogenase 10: Rdh10; retinol dehydrogenase 11: Rdh11 (110324273).
* 9-cis-Retinol <=> 9-cis-Retinal. 9-cis-Retinol + NAD+ <=> 9-cis-Retinal + NADH + H+ (R08382, EC 1.1.1.315). Catalysed by 11-cis-retinol dehydrogenase / 3alpha-hydroxysteroid dehydrogenase: Rdh5.
* 9-cis-Retinal => 9-cis-Retinoic acid. 9-cis-Retinal + Oxygen + H2O <=> 9-cis-Retinoic acid + Hydrogen peroxide (R08384, EC 1.2.3.1). Catalysed by aldehyde oxidase: 110321275, Aox1, 110321921.
* 9-cis-Retinal => 9-cis-Retinoic acid. 9-cis-Retinal + NAD+ + H2O <=> 9-cis-Retinoic acid + NADH + H+ (R08385, EC 1.2.1.36). Catalysed by retinal dehydrogenase: Aldh1a2, 110321962, 110318664, Aldh1a3.
* 9-cis-Retinol <=> 9-cis-Retinal. 9-cis-Retinol + NADP+ <=> 9-cis-Retinal + NADPH + H+ (R08383, EC 1.1.1.-). Catalysed by dehydrogenase/reductase SDR family member 4: 110325487; retinol dehydrogenase 11: Rdh11; retinol dehydrogenase 12: Rdh12 (110324761).
* Retinol <=> Retinal. Retinol + NAD+ <=> Retinal + NADH + H+ (R02124, EC 1.1.1.1, 1.1.1.105). Catalysed by S-(hydroxymethyl)glutathione dehydrogenase / alcohol dehydrogenase: 110319844; retinol dehydrogenase / 3alpha-hydroxysteroid dehydrogenase: Dhrs9 (110319267); retinol dehydrogenase 16: 110315130, 110326888, 110326828, 110326849, 110326096, 110326097; 17beta-estradiol 17-dehydrogenase / all-trans-retinol dehydrogenase (NAD+) / 3alpha(17beta)-hydroxysteroid dehydrogenase (NAD+): Hsd17b6 (110326955); alcohol dehydrogenase 1/7: 110320167, Adh7 (110320307); alcohol dehydrogenase 4: Adh4 (110320387); all-trans-retinol dehydrogenase (NAD+): Sdr16c5 (110338936).
* Retinol => Retinyl ester. Acyl-CoA + Retinol <=> CoA + Retinyl ester (R02366, EC 2.3.1.76). Catalysed by diacylglycerol O-acyltransferase 1: Dgat1; diacylglycerol O-acyltransferase 2-like protein 4: Awat2 (110313940).
* Retinyl ester => Retinol. Retinyl palmitate + H2O <=> Retinol + Hexadecanoic acid (R02368, EC 3.1.1.-). Catalysed by patatin-like phospholipase domain-containing protein 4: Pnpla4 (110315852).
* Retinol <=> Retinyl palmitate. Palmitoyl-CoA + Retinol <=> CoA + Retinyl palmitate (R02367, EC 2.3.1.76). Catalysed by diacylglycerol O-acyltransferase 1: Dgat1; diacylglycerol O-acyltransferase 2-like protein 4: Awat2.
* Retinol <=> Retinal. Retinol + NADP+ <=> Retinal + NADPH + H+ (R08379, EC 1.1.1.300, 1.1.1.-). Catalysed by short-chain dehydrogenase/reductase 3: Dhrs3 (110323041); dehydrogenase/reductase SDR family member 4: 110325487; retinol dehydrogenase 8: Rdh8 (110327143); retinol dehydrogenase 10: Rdh10; retinol dehydrogenase 11: Rdh11; retinol dehydrogenase 12: Rdh12; retinol dehydrogenase 13: Rdh13 (110336860).
* Retinol => Retinyl ester. Phosphatidylcholine + Retinol <=> 2-Acyl-sn-glycero-3-phosphocholine + Retinyl ester (R08387, EC 2.3.1.135). Catalysed by phosphatidylcholine-retinol O-acyltransferase: Lrat.
* Retinyl ester => 11-cis-Retinol. Retinyl ester + H2O <=> 11-cis-Retinol + Fatty acid (R08388, EC 3.1.1.64). Catalysed by retinoid isomerohydrolase / lutein isomerase: Rpe65 (110320423).
